Pathway: mRNA surveillance pathway - Fusarium oxysporum
KEGG pathway fox03015
Organism: Fusarium oxysporum (Eukaryotes > Fungi > Ascomycetes > Sordariomycetes)
Derived from the reference map by orthology, which does not show that the pathway is active here.
Class: Genetic Information Processing > Translation

Interactions and regulation (reference wiring, genes placed by orthology)
  Key: -> activation, -| inhibition, => induced expression, =| repressed expression, --- binding, -+- dissociation, ..> indirect effect, -/- lost interaction, ... state change.
  FOXG_09171 [CLP1] --- FOXG_13846 [PCF11]
  the complex of FOXG_17946 [CPSF3] + FOXG_00923 [CPSF4] --- the complex of FOXG_02253 [PFS2] + FOXG_09489 [WDR82] + FOXG_00811 [PPP1C]/FOXG_02183 [PPP1C] + FOXG_00903 [SSU72]
  FOXG_00508 [NXF] --- FOXG_07594 [NXT1_2]
  the complex of FOXG_05494 [UPF1] + FOXG_11251 [UPF3] --- FOXG_03419 [ERF3]

Genes
  FOXG_03242: mRNA cap guanine-N7 methyltransferase [K00565; EC 2.1.1.56]
  FOXG_03419: hypothetical protein [K03267]
  FOXG_09468: protein phosphatase 2 (formerly 2A), regulatory subunit A [K03456]
  FOXG_00006: protein phosphatase PP2A regulatory subunit B [K04354]
  FOXG_08241: serine/threonine-protein phosphatase PP2A catalytic subunit [K04382; EC 3.1.3.16]
  FOXG_00811: protein phosphatase [K06269; EC 3.1.3.16]
  FOXG_02183: serine/threonine-protein phosphatase PP1 [K06269; EC 3.1.3.16]
  FOXG_07616: serine/threonine protein phosphatase 2A [K11584]
  FOXG_03138: ATP-dependent RNA helicase SUB2 [K12812; EC 5.6.2.7]
  FOXG_10260: protein mago nashi like 2 [K12877]
  FOXG_01972: hypothetical protein [K12881]
  FOXG_20775: hypothetical protein [K12881]
  FOXG_07544: ATP-dependent RNA helicase FAL1 [K13025; EC 5.6.2.7]
  FOXG_00294: hypothetical protein [K13171]
  FOXG_00508: hypothetical protein [K14284]
  FOXG_07594: hypothetical protein [K14285]
  FOXG_10563: hypothetical protein [K14324]
  FOXG_05494: regulator-nonsense transcripts 1 [K14326; EC 5.6.2.5, 5.6.2.3]
  FOXG_11251: hypothetical protein [K14328]
  FOXG_09517: poly(A) polymerase [K14376; EC 2.7.7.19]
  FOXG_09171: hypothetical protein [K14399; EC 2.7.1.78]
  FOXG_13846: hypothetical protein [K14400]
  FOXG_17946: endoribonuclease YSH1 [K14403; EC 3.1.27.-]
  FOXG_00923: hypothetical protein [K14404]
  FOXG_06160: elongation factor 1-alpha [K14416]
  FOXG_09489: hypothetical protein [K14962]
  FOXG_02253: polyadenylation factor subunit 2 [K15542]
  FOXG_00903: RNA polymerase II subunit A domain phosphatase SSU72 [K15544; EC 3.1.3.16]
  FOXG_05321: ATP-dependent RNA helicase DBP5 [K18655; EC 5.6.2.7]
  FOXG_19081: hypothetical protein [K18655; EC 5.6.2.7]
